Cytoskeleton organisation > plastid movement > WEB1-PMI2 actin filament reorganisation complex > component WEB1
Arabidopsis thaliana, MapMan bin assignment (MapMan store resource 532)

Identifier: 20.5.7.1
Parent bin: Cytoskeleton organisation > plastid movement > WEB1-PMI2 actin filament reorganisation complex

Genes assigned to this bin (2):
- AT4G33390 (WEAK CHLOROPLAST MOVEMENT UNDER BLUE LIGHT-like protein (DUF827))
- WEB1 (WEAK CHLOROPLAST MOVEMENT UNDER BLUE LIGHT-like protein (DUF827))
